A KEGG organism pathway
Organism: Thermodesulfomicrobium sp. WS (Prokaryotes > Bacteria > Thermodesulfobacteriota > Thermodesulfomicrobium)
Genes are placed on KEGG's reference pathway by orthology. The organism may not use every step.

Reactions:
Phenylacetic acid => Phenylacetyl-CoA. ATP + Phenylacetic acid + CoA <=> AMP + Diphosphate + Phenylacetyl-CoA (R02539, EC 6.2.1.30). Catalysed by phenylacetate-CoA ligase: TDMWS_05680, paaK-2 (TDMWS_21430).
Phenylpyruvate <=> L-Phenylalanine. L-Phenylalanine + 2-Oxoglutarate <=> Phenylpyruvate + L-Glutamate (R00694, EC 2.6.1.1, 2.6.1.9). Catalysed by aspartate aminotransferase: aspB (TDMWS_06550); histidinol-phosphate aminotransferase: hisC (TDMWS_18230); aspartate aminotransferase: TDMWS_01250.

The pathway described above: Phenylalanine metabolism - Thermodesulfomicrobium sp. WS
KEGG pathway thew00360
Class: Metabolism > Amino acid metabolism
